superpathway of carotenoid biosynthesis in plants

Organism: Nelumbo nucifera
Source: SacredlotusCyc enzyme list, placed on PMN pathways by enzyme name (computationally predicted pathway/genome database)

Reaction steps:
[trans-lycopene biosynthesis II (oxygenic phototrophs and green sulfur bacteria)]
1. 2 geranylgeranyl diphosphate => prephytoene diphosphate + diphosphate (EC 2.5.1.32; 2.5.1.32-RXN)
   no enzyme is linked to this step in the database
2. prephytoene diphosphate => 15-cis-phytoene + diphosphate (EC 2.5.1.32; RXNARA-8002)
   no enzyme is linked to this step in the database
3. 15-cis-phytoene + a plastoquinone => 15,9'-di-cis-phytofluene + a plastoquinol (RXN-12243)
   enzyme: 15-cis phytoene desaturase, encoded by LOC104589429, LOC104589301
   enzyme: 15-cis-phytoene desaturase, encoded by LOC104603667
4. 15,9'-di-cis-phytofluene + a plastoquinone => 9,15,9'-tri-cis-ζ-carotene + a plastoquinol (RXN-12244)
   enzyme: 15-cis phytoene desaturase, encoded by LOC104589429, LOC104589301
   enzyme: 15-cis-phytoene desaturase, encoded by LOC104603667
5. 9,15,9'-tri-cis-ζ-carotene <=> 9,9'-di-cis-ζ-carotene (EC 5.2.1.12; RXN-11354; spontaneous)
   enzyme: zeta-carotene isomerase, encoded by LOC104589367
6. 9,9'-di-cis-ζ-carotene + an electron-transfer quinone => 7,9,9'-cis-neurosporene + an electron-transfer quinol (RXN-11356)
   no enzyme is linked to this step in the database
7. 7,9,9'-cis-neurosporene + an electron-transfer quinone => prolycopene + an electron-transfer quinol (RXN-11357)
   no enzyme is linked to this step in the database
8. prolycopene => all-trans-lycopene (EC 5.2.1.13; RXN-8042)
   enzyme: prolycopene isomerase, encoded by LOC104601462, LOC104588626
[β-carotene biosynthesis]
9. all-trans-lycopene => γ-carotene (EC 5.5.1.19; RXN1F-150)
10. γ-carotene => β-carotene (EC 5.5.1.19; RXN1F-151)
[zeaxanthin biosynthesis]
11. β-carotene + dioxygen + 2 reduced ferredoxin [iron-sulfur] cluster + 2 H+ => β-cryptoxanthin + H2O + 2 oxidized ferredoxin [iron-sulfur] cluster (EC 1.14.99.-; RXN-8025)
   enzyme: Beta-carotene 3-hydroxylase, encoded by LOC104595976
12. β-cryptoxanthin + dioxygen + 2 reduced ferredoxin [iron-sulfur] cluster + 2 H+ => zeaxanthin + H2O + 2 oxidized ferredoxin [iron-sulfur] cluster (EC 1.14.99.-; RXN-8026)
   no enzyme is linked to this step in the database
[violaxanthin, antheraxanthin and zeaxanthin interconversion]
13. H+ + antheraxanthin + L-ascorbate => zeaxanthin + dehydroascorbate + H2O (EC 1.10.99.3; RXN-7985)
   enzyme: violaxanthin de-epoxidase, encoded by LOC104599974, LOC104590318
   follows step 14
14. zeaxanthin + 2 reduced ferredoxin [iron-sulfur] cluster + 2 H+ + dioxygen => antheraxanthin + 2 oxidized ferredoxin [iron-sulfur] cluster + H2O (EC 1.14.13.90; RXN-7978)
   enzyme: zeaxanthin epoxidase, encoded by LOC104587718, LOC104606289, LOC104597550
15. H+ + violaxanthin + L-ascorbate => antheraxanthin + dehydroascorbate + H2O (EC 1.10.99.3; RXN-7984)
   enzyme: violaxanthin de-epoxidase, encoded by LOC104599974, LOC104590318
   follows step 16
16. antheraxanthin + 2 reduced ferredoxin [iron-sulfur] cluster + 2 H+ + dioxygen => violaxanthin + 2 oxidized ferredoxin [iron-sulfur] cluster + H2O (EC 1.14.13.90; RXN-7979)
   enzyme: antheraxanthin epoxidase, encoded by LOC104587718, LOC104606289, LOC104597550
   follows step 14
[α-carotene biosynthesis]
17. all-trans-lycopene => δ-carotene (EC 5.5.1.18; RXN1F-147)
[lutein biosynthesis]
18. δ-carotene => α-carotene (EC 5.5.1.19; RXN1F-148)
19. H+ + α-carotene + NADPH + dioxygen => zeinoxanthin + NADP+ + H2O (EC 1.14.99; RXN-5961)
20. zeinoxanthin + a reduced [NADPH-hemoprotein reductase] + dioxygen => lutein + an oxidized [NADPH-hemoprotein reductase] + H2O (EC 1.14.14.158; RXN-5962)

Genes (12): LOC104589429, LOC104603667, LOC104589301, LOC104589367, LOC104601462, LOC104588626, LOC104595976, LOC104599974, LOC104590318, LOC104587718, LOC104606289, LOC104597550

Identifier: CAROTENOID-PWY
Pathway class: Carotenoid Biosynthesis
Sub-pathways: violaxanthin, antheraxanthin and zeaxanthin interconversion; trans-lycopene biosynthesis II (oxygenic phototrophs and green sulfur bacteria); zeaxanthin biosynthesis
Linked pathways: geranylgeranyl diphosphate -> geranylgeranyl diphosphate biosynthesis; δ-carotene -> lactucaxanthin biosynthesis; trans-neoxanthin -> abscisic acid biosynthesis
Evidence in the reference record: computational

Summary (from the reference record of this pathway):
General information: Carotenoids with cyclic ends are integral constituents of plants, algae and cyanobacteria photosynthetic reaction centers. Animals, including humans, cannot synthesize carotenoids, although they are an essential source of retinoids and vitamin A. These isoprenoids pigments are lipid-soluble and are involved in a variety of functions including: protection against photooxidative stress through energy-dissipation of excess light absorbed by the antenna pigments; light-harvest for photosynthesis; the prominent lutein, as well as zeaxanthin, are involved in the reduction of cataract and macular degeneration; others are exploited as coloring agents in flowers and fruits to attract pollinators (and in industry as food colorant) and agents of seed dispersal; finally they are precursors for the plant growth hormone abscisic acid and vitamin A (for a succinct review of the applications of carotenoids, see [PMID 15012246]). Carotenoids are C40 isoprenoids which consist of eight isoprene units and can be divided in two major groups: carotene and xanthophylls. Carotenes are linear or cyclized hydrocarbons such as lycopene, α-carotene and β-carotene. Xanthophylls are oxygenated derivatives (epoxy, keto or hydroxyl groups) of carotenes; for example: lutein, zeaxanthin. The carotenoid composition varies from species to species; the concentration and composition of xanthophylls are affected by light intensity and the accumulation of specific carotenoids in fruit and flower chromoplasts is a highly, developmentally regulated process [PMID 12232210, 8485401]. Important carotenoids variations are observed during fruit ripening (for review, see [PMID 10205893]). Higher plant chloroplasts typically accumulate lutein, β-carotene, violaxanthin and neoxanthin in the thylakoid membrane-bound photosystems [PMID 1885603]. β-Carotene is generally found in the reaction center where it plays a critical photoprotective role by quenching triplet chlorophyll and singlet oxygen, and can undergo rapid degradation during photooxidation. Adjacent to the reaction centers, in the core complex proteins, β-carotene and lutein can be found [PMID 1885603, 8444169]. Finally, the surrounding antenna complexes contain xanthophylls (lutein, violaxanthin and neoxanthin) [PMID 1885603, 8444169]. In the chromoplasts of ripening fruits and flower petals, and in the chloroplasts of senescing leaves, the carotenoids are found in membranes or in oil bodies or other structures within the stroma. This pathway: The carotenoid pigments are synthesized in the plastids of plants where it is derived from the pathways of isoprenoid biosynthesis (for review, see [PMID 15012246]). More specifically, the first committed step of carotenoid biosynthesis is that of the formation of phytoene from geranylgeranyl diphosphate, obtained from the superpathway of geranylgeranyl diphosphate biosynthesis II (via MEP). This conversion is in fact a two-step reaction catalyzed by the enzyme phytoene synthase. Phytoene then undergoes a series of four desaturation reactions leading to the formation of all-trans-lycopene via all-trans phytofluene, all-trans-ζ-carotene, all-trans neurosporene. Although the desaturation steps use all-trans compounds in bacteria, plants accumulate small amounts of cis-carotenes indicative of additional cis-to-trans isomerization steps (see note below). An important branch-point in the biosynthesis of carotenoids lies in the cyclization of the linear, pink all-trans-lycopene into carotenes with all-β-, all-ε- or mixed β and ε rings. Carotenoids with two ε rings are, however, rarely observed in plants and algae, and, when detected, are usually found in trace amounts; lettuce is a rare example of plants known to accumulate substantial amounts of bicyclic ε ring carotenoids (see lactucaxanthin biosynthesis). The cyclization reaction are catalyzed by lycopene β- or ε-cyclases. These cyclases all share an amino acid sequence signature that is conserved in those enzymes and binds dinucleotides such as FAD and NADP [PMID 8837512], but otherwise share little resemblance. The formation of α-carotene from lycopene is likely to proceed by the addition of a β-ring to δ-carotene. The alternative route (addition of an ε-ring to γ-carotene) appears unlikely as the ε-cyclase does not seem to be able to add a second ε ring to the monocyclic δ-carotene [PMID 8837512]. Finally, the carotenes are oxygenated in various ways (hydroxylation, epoxydation, de-epoxidation) to form xanthophylls which comprise most of the carotenoid pigments in the thylakoid membrane of plants. Hydroxylations play an important role in the oxygenation of carotenes and are catalyzed by hydroxylases acting specifically onto β or ε rings. It has been postulated that the regulation of ε-cyclase, possibly through control of gene expression, determines xanthophylls composition in leaves and other plant tissues, since its products (δ-carotene) is destined to the α-carotene branch [PMID 10205893]. In photosynthetic tissues, carotenoids generally occur as their stable trans configuration. For neoxanthin, however, it would appear that the 9'-cis isomer: 9'-cis-neoxanthin, is favored in photosynthetic tissues, while trans-neoxanthin preferentially accumulates in non-photosynthetic plant tissues or plants grown in the dark or under low light conditions [PMID 11029576]. It has been postulated that a Δ9'-neoxanthin isomerase may exist in spinach [PMID 10725601]; moreover, while both isomers were detected during the characterization of the tomato neoxanthin synthase, the authors deemed the isomerization unlikely to be due to the activity of the enzyme per se [PMID 11029576]. Important note on cis-to-trans isomerization for plants carotenoid biosynthesis: The carotenoid biosynthesis pathway is shown here with all its compounds in their trans configuration. Recent data suggests, however, that carotenoid biosynthesis in plants proceeds via the cis-to-trans isomerization of various carotenes during the desaturation process [PMID 11884678, 11884677, 15557094]. A number of plant enzyme with carotenoid isomerase activity have been described that can catalyze various cis-to-trans isomerization reactions exemplified by: prolycopene => all-trans-lycopene.
